A KEGG organism pathway
Organism: Aeromonas rivipollensis (Prokaryotes > Bacteria > other Gammaproteobacteria > Aeromonas)
Genes are placed on KEGG's reference pathway by orthology. The organism may not use every step.

[Reactions]
Phosphonoacetaldehyde => Acetaldehyde. Phosphonoacetaldehyde + H2O <=> Acetaldehyde + Orthophosphate (R00747, EC 3.11.1.1). Catalysed by phosphonoacetaldehyde hydrolase: C7N77_15660.
2-Aminoethylphosphonate => Phosphonoacetaldehyde. 2-Aminoethylphosphonate + Pyruvate <=> Phosphonoacetaldehyde + L-Alanine (R04152, EC 2.6.1.37). Catalysed by 2-aminoethylphosphonate-pyruvate transaminase: phnW (C7N77_15670).

This pathway is Phosphonate and phosphinate metabolism - Aeromonas rivipollensis.
KEGG pathway arv00440
Class: Metabolism > Metabolism of other amino acids
